XMP biosynthesis via de novo pathway in Flavimobilis marinus

Class: Purine metabolism. Proteins placed by automatic annotation (unreviewed entries).

Sub-pathway: XMP from IMP
Step 1 of 1: IMP dehydrogenase (EC 1.1.1.205). Genes: guaB (SAMN04488035_0473, A0A1I2DB72)
  IMP + NAD(+) + H2O = XMP + NADH + H(+) [RHEA:11708]
